A KEGG organism pathway
Organism: Solanum verrucosum (Eukaryotes > Plants > Eudicots > Nightshade family)
Projected from a reference pathway through KEGG orthologs, so not all of it need apply to this organism.
Only part of this genome's gene assignments is listed here.

Reaction sequence 1
(1) Propanoyl-CoA <=> Propenoyl-CoA. Propanoyl-CoA + Oxygen <=> Propenoyl-CoA + Hydrogen peroxide (R12356, EC 1.3.3.6). Catalysed by acyl-CoA oxidase: 125829463, 125840009.
(2) Propenoyl-CoA <=> 3-Hydroxypropionyl-CoA. 3-Hydroxypropionyl-CoA <=> Propenoyl-CoA + H2O (R03045, EC 4.2.1.17). Catalysed by enoyl-CoA hydratase: 125829063.
(3) 3-Hydroxypropionyl-CoA <=> 3-Hydroxypropanoate. 3-Hydroxypropanoate + CoA <=> 3-Hydroxypropionyl-CoA + H2O (R03158, EC 3.1.2.4). Catalysed by 3-hydroxyisobutyryl-CoA hydrolase: 125811738, 125820865, 125821655, 125825575, 125833611, 125835486, 125835490.
(4) 3-Hydroxypropanoate <=> 3-Oxopropanoate. 3-Hydroxypropanoate + NAD+ <=> 3-Oxopropanoate + NADH + H+ (R01608, EC 1.1.1.59). Catalysed by 3-hydroxyisobutyrate/3-hydroxypropionate dehydrogenase: 125840892.
(5) 3-Oxopropanoate => Acetyl-CoA. 3-Oxopropanoate + CoA + NAD+ <=> Acetyl-CoA + CO2 + NADH + H+ (R00705, EC 1.2.1.18, 1.2.1.27). Catalysed by malonate-semialdehyde dehydrogenase (acetylating) / methylmalonate-semialdehyde dehydrogenase: 125816257. Alternatively: 3-Oxopropanoate + CoA + NADP+ <=> Acetyl-CoA + CO2 + NADPH + H+ (R00706, EC 1.2.1.18). Catalysed by malonate-semialdehyde dehydrogenase (acetylating) / methylmalonate-semialdehyde dehydrogenase: 125816257.

Further reactions
- beta-Alanine => Pantothenate. ATP + (R)-Pantoate + beta-Alanine <=> AMP + Diphosphate + Pantothenate (R02473, EC 6.3.2.1). Catalysed by pantoate--beta-alanine ligase: 125825404.
- Malonyl-CoA => Acetyl-CoA. Malonyl-CoA <=> Acetyl-CoA + CO2 (R00233, EC 4.1.1.9). Catalysed by malonyl-CoA decarboxylase: 125834569.
- 5,6-Dihydrouracil <=> Uracil. 5,6-Dihydrouracil + NADP+ <=> Uracil + NADPH + H+ (R00978, EC 1.3.1.2). Catalysed by dihydropyrimidine dehydrogenase (NADP+): 125813906.
- 3-Ureidopropionate <=> beta-Alanine. 3-Ureidopropionate + H2O <=> beta-Alanine + CO2 + Ammonia (R00905, EC 3.5.1.6). Catalysed by beta-ureidopropionase: 125837362.
- Spermine => Spermidine + 3-Aminopropanal. Spermine + Oxygen + H2O <=> Spermidine + 3-Aminopropanal + Hydrogen peroxide (R09076, EC 1.5.3.16). Catalysed by polyamine oxidase: 125814858.
- 3-Aminopropanal => beta-Alanine. 3-Aminopropanal + NAD+ + H2O <=> beta-Alanine + NADH + H+ (R00904, EC 1.2.1.3). Catalysed by aldehyde dehydrogenase family 7 member A1: 125820620.
- Spermidine => 1,3-Diaminopropane + 4-Aminobutyraldehyde. Spermidine + Oxygen + H2O <=> 1,3-Diaminopropane + 4-Aminobutyraldehyde + Hydrogen peroxide (R01914, EC 1.5.3.14). Catalysed by polyamine oxidase: 125814858.
- 4-Aminobutyraldehyde => 4-Aminobutanoate. 4-Aminobutyraldehyde + NAD+ + H2O <=> 4-Aminobutanoate + NADH + H+ (R02549, EC 1.2.1.3). Catalysed by aldehyde dehydrogenase family 7 member A1: 125820620.

This pathway is beta-Alanine metabolism - Solanum verrucosum.
KEGG pathway sver00410
Class: Metabolism > Metabolism of other amino acids
